Solute transport > carrier-mediated transport > CDF superfamily > CaCA family > cation:calcium cation exchanger (CCX)
Cucumis sativus L., MapMan bin assignment (PLAZA 5.0)

Identifier: 24.2.9.1.2
Parent bin: Solute transport > carrier-mediated transport > CDF superfamily > CaCA family

Genes assigned to this bin (3):
- CsaV3_1G039070
- CsaV3_1G041140
- CsaV3_3G040600
